CDP-diacylglycerol biosynthesis in Ardenticatena maritima

Class: Phospholipid metabolism. Proteins placed by automatic annotation (unreviewed entries).

Sub-pathway: CDP-diacylglycerol from sn-glycerol 3-phosphate
Step 3 of 3: phosphatidate cytidylyltransferase (EC 2.7.7.41). Genes: ARMA_1113 (A0A0M9UCC6)
  a 1,2-diacyl-sn-glycero-3-phosphate + CTP + H(+) = a CDP-1,2-diacyl-sn-glycerol + diphosphate [RHEA:16229]
